L-tryptophan degradation via kynurenine pathway in Sinosporangium album

Class: Amino-acid degradation. Proteins placed by automatic annotation (unreviewed entries).

Sub-pathway: L-kynurenine from L-tryptophan
Step 1 of 2: tryptophan 2,3-dioxygenase (EC 1.13.11.11). Genes: kynA (SAMN05421505_15210, A0A1G8KL20)
  L-tryptophan + O2 = N-formyl-L-kynurenine [RHEA:24536]
